UDP-alpha-D-glucuronate biosynthesis in Dyadobacter psychrotolerans

Class: Nucleotide-sugar biosynthesis. Proteins placed by automatic annotation (unreviewed entries).

Sub-pathway: UDP-alpha-D-glucuronate from UDP-alpha-D-glucose
Step 1 of 1: UDP-glucose 6-dehydrogenase (EC 1.1.1.22). Genes: E0F88_32595 (A0A4R5D4Q3), E0F88_20075 (A0A4R5DMX5)
  UDP-alpha-D-glucose + 2 NAD(+) + H2O = UDP-alpha-D-glucuronate + 2 NADH + 3 H(+) [RHEA:23596]
